Starch and sucrose metabolism - Effusibacillus dendaii
KEGG pathway eff00500
Organism: Effusibacillus dendaii (Prokaryotes > Bacteria > Bacilli > Effusibacillus)
Derived from the reference map by orthology, which does not show that the pathway is active here.
Class: Metabolism > Carbohydrate metabolism

Reactions:
- D-Glucose 1-phosphate => UDP-glucose. UTP + D-Glucose 1-phosphate <=> Diphosphate + UDP-glucose (R00289, EC 2.7.7.9). Catalysed by UTP--glucose-1-phosphate uridylyltransferase: gtaB (skT53_28160).
- D-Glucose 1-phosphate <=> D-Glucose 6-phosphate (R08639, EC 5.4.2.2). Catalysed by phosphoglucomutase: pgcA (skT53_10320); phosphomannomutase / phosphoglucomutase: skT53_06610.
- D-Glucose => D-Glucose 6-phosphate. ATP + D-Glucose <=> ADP + D-Glucose 6-phosphate (R00299, EC 2.7.1.2). Catalysed by glucokinase: skT53_06640.
- D-Glucose 6-phosphate <=> D-Fructose 6-phosphate (R00771, EC 5.3.1.9). Catalysed by glucose-6-phosphate isomerase: pgi_1 (skT53_17820), pgi_2 (skT53_30700).
